Organism: Litoreibacter janthinus. Proteins placed by automatic annotation (unreviewed entries).

Sub-pathway: XMP from IMP
Step 1 of 1: IMP dehydrogenase (EC 1.1.1.205). Genes: guaB (SAMN04488002_2619, A0A1I6H7A9)
  IMP + NAD(+) + H2O = XMP + NADH + H(+) [RHEA:11708]

Pathway: XMP biosynthesis via de novo pathway (purine metabolism) in Litoreibacter janthinus.
